# Polycomb repressive complex - Aspergillus puulaauensis
KEGG pathway apuu03083
Organism: Aspergillus puulaauensis (Eukaryotes > Fungi > Ascomycetes > Eurotiomycetes)
The steps and any description are KEGG's general ones. This genome's genes are matched to them by orthology.
Class: Genetic Information Processing > Chromosome

## Genes
- APUU_20639A: uncharacterized protein [K03094]
- CKB2 (APUU_50458S): casein kinase II subunit beta [K03115]
- RPD3 (APUU_70691S): histone deacetylase [K06067; EC 3.5.1.98]
- UBC4 (APUU_31180S): ubiquitin-conjugating enzyme E2 4 [K06689; EC 2.3.2.23]
- JHD1 (APUU_80592S): JmjC domain-containing histone demethylation protein 1 [K10276; EC 1.14.11.27]
- HAT2 (APUU_60684A): histone-binding protein RBBP4 [K10752]
- APUU_21423A: uncharacterized protein [K11805]
- APUU_60673A: uncharacterized protein [K11838; EC 3.4.19.12]
- IPI1 (APUU_10399S): pre-rRNA-processing protein IPI1 [K14827]
- SWD3 (APUU_40434A): COMPASS component SWD3 [K14963]
